A KEGG organism pathway
Organism: Polynucleobacter arcticus (Prokaryotes > Bacteria > Betaproteobacteria > Polynucleobacter)
Derived from the reference map by orthology, which does not show that the pathway is active here.

[Reactions]
L-Methionine => S-Adenosyl-L-methionine. Orthophosphate + Diphosphate + S-Adenosyl-L-methionine <=> ATP + L-Methionine + H2O (R00177, EC 2.5.1.6). Catalysed by S-adenosylmethionine synthetase: DN92_03505, DN92_10220.
3-Dehydroshikimate => 3,5-Dehydroshikimate. 3-Dehydroshikimate + NADP+ <=> 3,5-Dehydroshikimate + NADPH + H+ (R12885, EC 1.1.1.25). Catalysed by shikimate dehydrogenase: DN92_01105.

The pathway described above: Biosynthesis of various plant secondary metabolites - Polynucleobacter arcticus
KEGG pathway pard00999
Class: Metabolism > Biosynthesis of other secondary metabolites
